Organism: Helianthus annuus
Source: MapMan bin assignment (PLAZA 5.0)

Subgroup 1 (13):
HanXRQChr04g0095201, HanXRQChr11g0346241, HanXRQChr15g0468471, HanXRQChr10g0313581, HanXRQChr02g0059441, HanXRQChr14g0437191, HanXRQChr01g0019141, HanXRQChr10g0280521, HanXRQChr12g0364551, HanXRQChr09g0259321, HanXRQChr04g0095231, HanXRQChr15g0483731, HanXRQChr03g0092611

Subgroup 2 (2):
HanXRQChr01g0017741, HanXRQChr05g0158481

Subgroup 3 (3):
HanXRQChr08g0212111, HanXRQChr12g0364341, HanXRQChr16g0522961

MapMan bin: Protein homeostasis > protein quality control > Hsp60 chaperone system
Identifier: 19.1.7
Parent bin: Protein homeostasis > protein quality control
Child terms with annotated genes: Protein homeostasis > protein quality control > Hsp60 chaperone system > chaperone (Hsp60) (13); Protein homeostasis > protein quality control > Hsp60 chaperone system > Hsp60-co-chaperone (Hsp20) (2); Protein homeostasis > protein quality control > Hsp60 chaperone system > Hsp60-co-chaperone (Hsp10) (3)
